Pathways in cancer - Lutra lutra (Eurasian river otter) (part 2 of 2)
KEGG pathway llv05200
Organism: Lutra lutra (Eurasian river otter) (Eukaryotes > Animals > Mammals > Carnivora)
The steps and any description are KEGG's general ones. This genome's genes are matched to them by orthology.

Genes:
- AKT3 (125086439): RAC-gamma serine/threonine-protein kinase isoform X1 [K04456; EC 2.7.11.1]
- AKT2 (125089561): RAC-beta serine/threonine-protein kinase isoform X1 [K04456; EC 2.7.11.1]
- AKT1 (125104283): RAC-alpha serine/threonine-protein kinase [K04456; EC 2.7.11.1]
- MECOM (125100039): histone-lysine N-methyltransferase MECOM isoform X1 [K04462; EC 2.1.1.367]
- CHUK (125084339): LOW QUALITY PROTEIN: inhibitor of nuclear factor kappa-B kinase subunit alpha-like [K04467; EC 2.7.11.10]
- NFKB2 (125084865): nuclear factor NF-kappa-B p100 subunit isoform X1 [K04469]
- RAD51 (125105287): DNA repair protein RAD51 homolog 1 [K04482]
- TCF7L1 (125108462): transcription factor 7-like 1 isoform X1 [K04490]
- TCF7L2 (125084325): transcription factor 7-like 2 isoform X1 [K04491]
- LEF1 (125093264): lymphoid enhancer-binding factor 1 isoform X1 [K04492]
- CTBP2 (125085200): C-terminal-binding protein 2 isoform X1 [K04496; EC 1.1.1.428]
- CTBP1 (125093450): C-terminal-binding protein 1 isoform X1 [K04496; EC 1.1.1.428]
- CREBBP (125091150): CREB-binding protein isoform X1 [K04498; EC 2.3.1.48]
- EP300 (125106189): histone acetyltransferase p300 [K04498; EC 2.3.1.48]
- SMAD2 (125081717): mothers against decapentaplegic homolog 2 [K04500]
- SMAD4 (125082527): mothers against decapentaplegic homolog 4 [K04501]
- CCND1 (125078419): G1/S-specific cyclin-D1 [K04503]
- PPARD (125102179): peroxisome proliferator-activated receptor delta [K04504]
- RHOA (125080203): transforming protein RhoA [K04513]
- ROCK1 (125081945): rho-associated protein kinase 1 isoform X1 [K04514; EC 2.7.11.39]
- CAMK2B (125080735): calcium/calmodulin-dependent protein kinase type II subunit beta isoform X1 [K04515; EC 2.7.11.17]
- CAMK2G (125084354): calcium/calmodulin-dependent protein kinase type II subunit gamma isoform X1 [K04515; EC 2.7.11.17]
- CAMK2D (125093303): calcium/calmodulin-dependent protein kinase type II subunit delta isoform X1 [K04515; EC 2.7.11.17]
- CAMK2A (125100120): calcium/calmodulin-dependent protein kinase type II subunit alpha isoform X1 [K04515; EC 2.7.11.17]
- GNB1 (125097029): guanine nucleotide-binding protein G(I)/G(S)/G(T) subunit beta-1 [K04536]
- GNB2 (125090700): guanine nucleotide-binding protein G(I)/G(S)/G(T) subunit beta-2 [K04537]
- GNB4 (125100670): guanine nucleotide-binding protein subunit beta-4 [K04538]
- GNB5 (125104139): guanine nucleotide-binding protein subunit beta-5 isoform X1 [K04539]
- GNG3 (125078812): guanine nucleotide-binding protein G(I)/G(S)/G(O) subunit gamma-3 [K04540]
- GNG4 (125084842): guanine nucleotide-binding protein G(I)/G(S)/G(O) subunit gamma-4 [K04541]
- 125091792: guanine nucleotide-binding protein G(I)/G(S)/G(O) subunit gamma-5 [K04542]
- GNG5 (125096974): guanine nucleotide-binding protein G(I)/G(S)/G(O) subunit gamma-5 [K04542]
- 125102919: guanine nucleotide-binding protein G(I)/G(S)/G(O) subunit gamma-5 [K04542]
- 125108892: guanine nucleotide-binding protein G(I)/G(S)/G(O) subunit gamma-5 [K04542]
- GNG7 (125087151): guanine nucleotide-binding protein G(I)/G(S)/G(O) subunit gamma-7 [K04543]
- GNG8 (125090017): guanine nucleotide-binding protein G(I)/G(S)/G(O) subunit gamma-8 [K04544]
- GNG10 (125083123): guanine nucleotide-binding protein G(I)/G(S)/G(O) subunit gamma-10 [K04545]
- GNG11 (125081153): guanine nucleotide-binding protein G(I)/G(S)/G(O) subunit gamma-11 [K04546]
- GNG13 (125090746): guanine nucleotide-binding protein G(I)/G(S)/G(O) subunit gamma-13 [K04547]
- GNGT1 (125081152): guanine nucleotide-binding protein G(T) subunit gamma-T1 [K04548]
- GNGT2 (125086931): guanine nucleotide-binding protein G(I)/G(S)/G(O) subunit gamma-T2 [K04549]
- BCL2L1 (125108270): bcl-2-like protein 1 [K04570]
- GNAI2 (125079775): guanine nucleotide-binding protein G(i) subunit alpha-2 [K04630]
- GNAI1 (125081463): guanine nucleotide-binding protein G(i) subunit alpha-1 [K04630]
- GNAI3 (125097631): guanine nucleotide-binding protein G(i) subunit alpha-3 [K04630]
- 125108177: LOW QUALITY PROTEIN: guanine nucleotide-binding protein G(s) subunit alpha isoforms XLas-like [K04632]
- 125108178: neuroendocrine secretory protein 55 [K04632]
- 125083151: guanine nucleotide-binding protein G(q) subunit alpha [K04634]
- GNA11 (125087086): guanine nucleotide-binding protein subunit alpha-11 [K04635]
- GNA13 (125087041): guanine nucleotide-binding protein subunit alpha-13 [K04639]
- BMP4 (125105283): bone morphogenetic protein 4 isoform X1 [K04662]
- TGFBR1 (125083498): TGF-beta receptor type-1 isoform X1 [K04674; EC 2.7.11.30]
- SP1 (125106436): transcription factor Sp1 [K04684]
- CDKN2B (125083921): cyclin-dependent kinase inhibitor 2B [K04685]
- IFNG (125107054): interferon gamma [K04687]
- RPS6KB2 (125079637): ribosomal protein S6 kinase beta-2 isoform X1 [K04688; EC 2.7.11.1]
- RPS6KB1 (125088191): ribosomal protein S6 kinase beta-1 isoform X1 [K04688; EC 2.7.11.1]
- STAT3 (125086956): signal transducer and activator of transcription 3 isoform X1 [K04692]
- PIM1 (125102971): serine/threonine-protein kinase pim-1 [K04702; EC 2.7.11.1]
- CBL (125080015): E3 ubiquitin-protein ligase CBL isoform X1 [K04707; EC 2.3.2.27]
- XIAP (125091577): E3 ubiquitin-protein ligase XIAP isoform X1 [K04725; EC 2.3.2.27]
- BID (125106056): BH3 interacting domain death agonist [K04726]
- NFKBIA (125105211): NF-kappa-B inhibitor alpha [K04734]
- RELA (125078405): transcription factor p65 isoform X1 [K04735]
- IL3RA (125091940): interleukin-3 receptor subunit alpha-like isoform X1 [K04737]
- CSF2RB (125106754): LOW QUALITY PROTEIN: cytokine receptor common subunit beta-like [K04738]
- IL6R (125086464): interleukin-6 receptor subunit alpha-like isoform X1 [K05055]
- IL6ST (125099966): interleukin-6 receptor subunit beta isoform X1 [K05060]
- CSF3R (125098568): granulocyte colony-stimulating factor receptor-like isoform X1 [K05061]
- IL12RB1 (125082312): interleukin-12 receptor subunit beta-1-like [K05063]
- IL12RB2 (125099246): interleukin 12 receptor beta-2 [K05064]
- IL23R (125098012): interleukin 23 receptor [K05065]
- 125092117: LOW QUALITY PROTEIN: granulocyte-macrophage colony-stimulating factor receptor subunit alpha-like [K05066]
- IL5RA (125088726): interleukin-5 receptor subunit alpha-like [K05067]
- IL2RA (125106633): interleukin-2 receptor subunit alpha-like isoform X1 [K05068]
- IL2RB (125107622): interleukin-2 receptor subunit beta-like isoform X1 [K05069]
- IL2RG (125092325): cytokine receptor common subunit gamma [K05070]
- IL4R (125090748): interleukin-4 receptor subunit alpha-like isoform X1 [K05071]
- IL7R (125100556): interleukin-7 receptor subunit alpha-like isoform X1 [K05072]
- IL15RA (125106634): interleukin-15 receptor subunit alpha-like isoform X1 [K05074]
- IL13RA1 (125091616): interleukin-13 receptor subunit alpha-1-like [K05076]
- EPOR (125084491): erythropoietin receptor [K05079]
- ERBB2 (125087205): receptor tyrosine-protein kinase erbB-2 [K05083; EC 2.7.10.1]
- IGF1R (125105350): insulin-like growth factor 1 receptor isoform X1 [K05087; EC 2.7.10.1]
- PDGFRB (125100170): platelet-derived growth factor receptor beta isoform X1 [K05089; EC 2.7.10.1]
- CSF1R (125100440): macrophage colony-stimulating factor 1 receptor [K05090; EC 2.7.10.1]
- KIT (125093731): mast/stem cell growth factor receptor Kit isoform X1 [K05091; EC 2.7.10.1]
- FLT3 (125096240): receptor-type tyrosine-protein kinase FLT3 isoform X1 [K05092; EC 2.7.10.1]
- FGFR2 (125084713): fibroblast growth factor receptor 2 isoform X1 [K05093; EC 2.7.10.1]
- FGFR3 (125093458): fibroblast growth factor receptor 3 isoform X1 [K05094; EC 2.7.10.1]
- FGFR4 (125100667): fibroblast growth factor receptor 4 isoform X1 [K05095; EC 2.7.10.1]
- FLT4 (125100265): vascular endothelial growth factor receptor 3 isoform X1 [K05097; EC 2.7.10.1]
- MET (125080939): hepatocyte growth factor receptor isoform X1 [K05099; EC 2.7.10.1]
- ALK (125108900): ALK tyrosine kinase receptor [K05119; EC 2.7.10.1]
- RET (125085127): proto-oncogene tyrosine-protein kinase receptor Ret isoform X1 [K05126; EC 2.7.10.1]
- IFNAR1 (125095023): interferon receptor 1 [K05130]
- IFNAR2 (125095032): interferon receptor 2 [K05131]
- IFNGR1 (125102526): interferon gamma receptor 1-like [K05132]
- IFNGR2 (125095012): interferon gamma receptor 2 [K05133]
- IL6 (125081177): interleukin 6 [K05405]
- IL12A (125099687): interleukin-12 subunit alpha [K05406]
- 125082970: interferon alpha [K05414]
- 125083068: interferon alpha [K05414]
- 125083069: interferon alpha [K05414]
- 125083072: interferon alpha [K05414]
- 125083073: interferon alpha [K05414]
- 125083074: interferon alpha [K05414]
- 125083075: interferon alpha [K05414]
- 125083077: interferon alpha [K05414]
- 125083078: interferon alpha [K05414]
- 125083082: interferon alpha [K05414]
- 125083083: interferon alpha [K05414]
- 125083084: interferon alpha [K05414]
- 125083482: interferon alpha [K05414]
- 125083790: interferon alpha [K05414]
- 125084017: interferon alpha [K05414]
- 125084018: interferon alpha [K05414]
- IL12B (125101014): interleukin-12 subunit beta [K05425]
- IL23A (125106750): interleukin 23 subunit alpha [K05426]
- IL5 (125099755): interleukin-5 [K05428]
- IL2 (125093350): interleukin-2 [K05429]
- IL4 (125100382): interleukin-4 [K05430]
- IL7 (125098019): interleukin-7-like isoform X1 [K05431]
- IL15 (125093427): interleukin 15 [K05433]
- IL13 (125100488): interleukin 13 [K05435]
- VEGFA (125101605): uncharacterized protein LOC125101605 [K05448]
- VEGFC (125090950): vascular endothelial growth factor C/D [K05449]
- VEGFD (125091711): vascular endothelial growth factor C/D [K05449]
- FLT3LG (125089051): fms-related tyrosine kinase 3 ligand [K05454]
- IGF1 (125106739): insulin-like growth factor 1 [K05459]
- HGF (125081138): hepatocyte growth factor isoform X1 [K05460]
- KITLG (125106353): KIT ligand [K05461]
- LAMC1 (125085480): laminin, gamma 1 [K05635]
- LAMB1 (125081310): laminin, beta 1 [K05636]
- LAMA1 (125082438): laminin, alpha 1/2 [K05637]
- LAMA2 (125101767): laminin, alpha 1/2 [K05637]
- NFE2L2 (125095781): nuclear factor erythroid 2-related factor 2 isoform X1 [K05638]
- 125089117: cadherin-1-like [K05689]
- 125089388: cadherin-1 [K05689]
- CTNNA3 (125084481): catenin alpha-3 isoform X1 [K05691]
- CTNNA1 (125100014): catenin alpha-1 [K05691]
- CTNNA2 (125109190): catenin alpha-2 isoform X1 [K05691]
- FN1 (125095065): fibronectin isoform X1 [K05717]
- ITGB1 (125106516): integrin beta-1 isoform X1 [K05719]
- PTK2 (125097541): focal adhesion kinase 1 isoform X1 [K05725; EC 2.7.10.2]
- PLCB2 (125105190): 1-phosphatidylinositol 4,5-bisphosphate phosphodiesterase beta-2 isoform X1 [K05858; EC 3.1.4.11]
- PLCB1 (125108695): LOW QUALITY PROTEIN: 1-phosphatidylinositol 4,5-bisphosphate phosphodiesterase beta-1-like [K05858; EC 3.1.4.11]
- PLCB4 (125108926): 1-phosphatidylinositol 4,5-bisphosphate phosphodiesterase beta-4 isoform X1 [K05858; EC 3.1.4.11]
- PLCB3 (125110237): 1-phosphatidylinositol 4,5-bisphosphate phosphodiesterase beta-3 [K05858; EC 3.1.4.11]
- PLCG2 (125089755): 1-phosphatidylinositol 4,5-bisphosphate phosphodiesterase gamma-2 isoform X1 [K05859; EC 3.1.4.11]
- JAG1 (125109281): protein jagged-1 [K06052]
- HES1 (125102272): transcription factor HES-1 [K06054]
- HES5 (125098481): transcription factor HES-5 [K06055]
- 125080019: LOW QUALITY PROTEIN: histone deacetylase 1-like [K06067; EC 3.5.1.98]
- HDAC1 (125098208): histone deacetylase 1 [K06067; EC 3.5.1.98]
- HDAC2 (125102513): histone deacetylase 2 [K06067; EC 3.5.1.98]
- 125106802: histone deacetylase 2-like [K06067; EC 3.5.1.98]
- PTCH1 (125083161): patched 1 [K06225]
- SMO (125081132): smoothened [K06226]
- SUFU (125084485): suppressor of fused [K06229]
- GLI3 (125080815): transcriptional activator GLI3 isoform X1 [K06230]
- HHIP (125092997): hedgehog interacting protein [K06231]
- COL4A6 (125091570): collagen alpha-6(IV) chain-like isoform X1 [K06237]
- COL4A5 (125091771): collagen alpha-5(IV) chain isoform X1 [K06237]
- COL4A2 (125094828): collagen alpha-2(IV) chain [K06237]
- COL4A1 (125094830): collagen alpha-1(IV) chain [K06237]
- COL4A4 (125095149): collagen alpha-4(IV) chain-like isoform X1 [K06237]
- COL4A3 (125095151): collagen alpha-3(IV) chain-like isoform X1 [K06237]
- LAMA3 (125081996): laminin, alpha 3/5 [K06240]
- LAMA5 (125108402): laminin, alpha 3/5 [K06240]
- LAMA4 (125101978): laminin, alpha 4 [K06241]
- LAMB2 (125080409): laminin, beta 2 [K06243]
- LAMB3 (125085931): laminin, beta 3 [K06244]
- LAMB4 (125081309): laminin, beta 4 [K06245]
- LAMC2 (125086393): laminin, gamma 2 [K06246]
- LAMC3 (125083897): laminin, gamma 3 [K06247]
- ITGA2B (125088045): integrin alpha-IIb-like [K06476]
- ITGA2 (125100104): integrin alpha-2 [K06481]
- ITGA3 (125087601): integrin alpha-3 [K06482]
- ITGA6 (125095729): integrin alpha-6 isoform X1 [K06485]
- 125094948: LOW QUALITY PROTEIN: integrin alpha-V-like [K06487]
- 125095857: integrin alpha-V [K06487]
- RB1 (125096420): retinoblastoma-associated protein [K06618]
- ABL1 (125083176): tyrosine-protein kinase ABL1 isoform X1 [K06619; EC 2.7.10.2]
- E2F3 (125102168): transcription factor E2F3 isoform X1 [K06620]
- CDKN2A (125083919): cyclin-dependent kinase inhibitor 2A [K06621]
- CDKN1B (125106593): cyclin-dependent kinase inhibitor 1B [K06624]
- CDKN1A (125102743): cyclin-dependent kinase inhibitor 1A [K06625]
- CCNE1 (125089714): G1\/S-specific cyclin-E1 isoform X1 [K06626]
- CCNE2 (125096979): G1\/S-specific cyclin-E2 [K06626]
- 125084483: LOW QUALITY PROTEIN: cyclin-A1-like [K06627]
- CCNA2 (125093344): cyclin-A2 isoform X1 [K06627]
- CCNA1 (125095240): cyclin-A1 [K06627]
- MDM2 (125107551): E3 ubiquitin-protein ligase Mdm2 isoform X1 [K06643; EC 2.3.2.27]
- DCC (125082239): deleted in colorectal carcinoma [K06765]
- FOXO1 (125096352): forkhead box protein O1 isoform X1 [K07201]
- MTOR (125097001): serine/threonine-protein kinase mTOR [K07203; EC 2.7.11.1]
- IKBKB (125094028): inhibitor of nuclear factor kappa-B kinase subunit beta [K07209; EC 2.7.11.10]
- IKBKG (125091312): inhibitor of nuclear factor kappa-B kinase subunit gamma [K07210]
- SLC2A1 (125097900): solute carrier family 2, facilitated glucose transporter member 1 [K07299]
- ARHGEF12 (125078375): rho guanine nucleotide exchange factor 12 isoform X1 [K07532]
- GNB3 (125106051): guanine nucleotide-binding protein G(I)/G(S)/G(T) subunit beta-3 [K07825]
- GNG2 (125104715): guanine nucleotide-binding protein G(I)/G(S)/G(O) subunit gamma-2 isoform X1 [K07826]
- KRAS (125106241): GTPase KRas isoform X1 [K07827]
- NRAS (125098043): GTPase NRas [K07828]
- RALA (125080707): ras-related protein Ral-A [K07834]
- RALB (125096003): ras-related protein Ral-B [K07835]
- RAC2 (125107249): Ras-related C3 botulinum toxin substrate 2 [K07860]
- RAC3 (125086620): Ras-related C3 botulinum toxin substrate 3 [K07861]
- RASSF5 (125086004): Ras association domain-containing protein 5 [K08015]
- ADCY1 (125081029): adenylate cyclase type 1 isoform X1 [K08041; EC 4.6.1.1]
- ADCY2 (125099871): adenylate cyclase type 2 [K08042; EC 4.6.1.1]
- ADCY3 (125108687): adenylate cyclase type 3 isoform X1 [K08043; EC 4.6.1.1]
- ADCY4 (125104720): adenylate cyclase type 4 isoform X1 [K08044; EC 4.6.1.1]
- ADCY5 (125103305): adenylate cyclase type 5 [K08045; EC 4.6.1.1]
- ADCY6 (125106490): adenylate cyclase type 6 [K08046; EC 4.6.1.1]
- ADCY7 (125088705): adenylate cyclase type 7 isoform X1 [K08047; EC 4.6.1.1]
- ADCY8 (125098951): adenylate cyclase type 8 isoform X1 [K08048; EC 4.6.1.1]
- ADCY9 (125091072): adenylate cyclase type 9 [K08049; EC 4.6.1.1]
- HIF1A (125105653): hypoxia-inducible factor 1-alpha [K08268]
- RUNX1 (125094779): runt-related transcription factor 1 isoform X1 [K08367]
- LPAR5 (125106109): lysophosphatidic acid receptor 5 [K08390]
- RXRA (125083110): retinoic acid receptor RXR-alpha [K08524]
- RXRB (125102136): retinoic acid receptor RXR-beta isoform X1 [K08525]
- RXRG (125085901): retinoic acid receptor RXR-gamma isoform X1 [K08526]
- RARA (125087842): retinoic acid receptor alpha isoform X1 [K08527]
- RARB (125105140): retinoic acid receptor beta isoform X1 [K08528]
- PPARG (125108518): peroxisome proliferator-activated receptor gamma isoform X1 [K08530]
- ESR1 (125102786): estrogen receptor isoform X1 [K08550]
- ESR2 (125105364): estrogen receptor beta [K08551]
- BIRC5 (125086892): baculoviral IAP repeat-containing protein 5 [K08731]
- 125109847: ral guanine nucleotide dissociation stimulator-like [K08732]
- APPL1 (125078591): DCC-interacting protein 13-alpha isoform X1 [K08733]
- MLH1 (125106639): DNA mismatch repair protein MLH1 [K08734]
- MSH2 (125109049): DNA mismatch repair protein MSH2 [K08735]
- MSH3 (125099843): DNA mismatch repair protein MSH3 [K08736]
- MSH6 (125108216): DNA mismatch repair protein MSH6 [K08737]
- 125080891: cytochrome c [K08738]
- 125082666: cytochrome c [K08738]
- 125109865: cytochrome c [K08738]
- RALBP1 (125082084): ralA-binding protein 1 [K08773]
- BRCA2 (125096287): breast cancer type 2 susceptibility protein homolog isoform X1 [K08775]
- DAPK1 (125083173): death-associated protein kinase 1 [K08803; EC 2.7.11.1]
- DAPK3 (125086749): death-associated protein kinase 3 [K08803; EC 2.7.11.1]
- DAPK2 (125105252): death-associated protein kinase 2 isoform X1 [K08803; EC 2.7.11.1]
- PIM2 (125091272): serine/threonine-protein kinase pim-2 [K08806; EC 2.7.11.1]
- ARAF (125091395): serine/threonine-protein kinase A-Raf [K08845; EC 2.7.11.1]
- BCR (125081949): LOW QUALITY PROTEIN: breakpoint cluster region protein-like [K08878; EC 2.7.11.1]
- CEBPA (125089775): CCAAT/enhancer-binding protein alpha [K09055]
- HEYL (125098588): hairy/enhancer-of-split related with YRPW motif-like protein isoform X1 [K09091]
- HEY1 (125098888): hairy/enhancer-of-split related with YRPW motif protein 1 isoform X1 [K09091]
- HEY2 (125101843): hairy/enhancer-of-split related with YRPW motif protein 2 isoform X1 [K09091]
- EPAS1 (125108238): endothelial PAS domain-containing protein 1 [K09095]
- ARNT (125096874): aryl hydrocarbon receptor nuclear translocator isoform X1 [K09097]
- NCOA1 (125108503): LOW QUALITY PROTEIN: nuclear receptor coactivator 1-like [K09101; EC 2.3.1.48]
- CCDC6 (125084341): coiled-coil domain-containing protein 6 [K09288]
- NCOA4 (125085130): nuclear receptor coactivator 4 [K09289]
- TPM3 (125085655): tropomyosin alpha-3 chain isoform X1 [K09290]
- TPM1 (125103632): tropomyosin alpha-3 chain isoform X1 [K09290]
- 125104436: tropomyosin alpha-3 chain-like [K09290]
- TPR (125086377): nucleoprotein TPR isoform X1 [K09291]
- 125092244: protein TFG-like [K09292]
- TFG (125096354): protein TFG isoform X1 [K09292]
- PAX8 (125108592): paired box protein Pax-8 isoform X1 [K09293]
- NKX3-1 (125092878): homeobox protein Nkx-3.1-like [K09348]
- E2F2 (125097872): transcription factor E2F2 isoform X1 [K09389]
- SPI1 (125078757): transcription factor PU.1 isoform X1 [K09438]
- MITF (125109834): microphthalmia-associated transcription factor isoform X1 [K09455]
- HSP90B1 (125107935): endoplasmin [K09487]
- EGLN1 (125084509): egl nine homolog 1 isoform X1 [K09592; EC 1.14.11.29]
- EGLN2 (125088695): prolyl hydroxylase EGLN2 [K09592; EC 1.14.11.29]
- EGLN3 (125104856): prolyl hydroxylase EGLN3 [K09592; EC 1.14.11.29]
- AGT (125085161): angiotensinogen [K09821]
- TRAF4 (125087052): TNF receptor-associated factor 4 [K09848]
- TRAF5 (125085695): TNF receptor-associated factor 5 [K09849]
- RASSF1 (125079604): Ras association domain-containing protein 1 [K09850]
- CXCL8 (125094403): interleukin-8 [K10030]
- CXCL12 (125084462): stromal cell-derived factor 1 isoform X1 [K10031]
- RUNX1T1 (125097712): CBFA2/RNUX1 translocation partner 1 [K10053]
- PML (125103723): E3 SUMO-protein ligase PML [K10054; EC 2.3.2.-]
- ZBTB16 (125078696): zinc finger and BTB domain-containing protein 16 [K10055]
- 125082256: LOW QUALITY PROTEIN: junction plakoglobin-like [K10056]
- JUP (125087544): junction plakoglobin [K10056]
- PMAIP1 (125082638): phorbol-12-myristate-13-acetate-induced protein 1 [K10131]
- BBC3 (125089753): Bcl-2-binding component 3 [K10132]
- DDB2 (125078755): DNA damage-binding protein 2 [K10140]
- CCND2 (125105988): G1/S-specific cyclin-D2 [K10151]
- CCND3 (125102808): G1/S-specific cyclin-D3 [K10152]
- KEAP1 (125084836): kelch-like protein 19 [K10456]
- ZBTB17 (125096718): zinc finger and BTB domain-containing protein 17 isoform X1 [K10500]
- PTCH2 (125098898): patched 2 [K11101]
- TERT (125100621): telomerase reverse transcriptase-like isoform X1 [K11126; EC 2.7.7.49]
- JAK1 (125097987): tyrosine-protein kinase JAK1 [K11217; EC 2.7.10.2]
- JAK3 (125082365): tyrosine-protein kinase JAK3 isoform X1 [K11218; EC 2.7.10.2]
- STAT1 (125095018): signal transducer and activator of transcription 1-alpha/beta isoform X1 [K11220]
- STAT2 (125106747): signal transducer and activator of transcription 2-like isoform X1 [K11221]
- STAT4 (125095870): signal transducer and activator of transcription 4 [K11222]
- STAT5A (125087281): signal transducer and activator of transcription 5A isoform X1 [K11223]
- 125087045: signal transducer and activator of transcription 5B isoform X1 [K11224]
- STAT6 (125106707): signal transducer and activator of transcription 6 isoform X1 [K11225]
- NCOA3 (125109465): LOW QUALITY PROTEIN: nuclear receptor coactivator 3-like [K11256; EC 2.3.1.48]
- PTGS2 (125086360): prostaglandin G/H synthase 2 [K11987; EC 1.14.99.1]
- SHH (125081422): sonic hedgehog protein [K11988]
- ARHGEF1 (125088803): rho guanine nucleotide exchange factor 1 isoform X1 [K12330]
- ARHGEF11 (125086102): LOW QUALITY PROTEIN: rho guanine nucleotide exchange factor 11-like [K12331]
- RASGRP2 (125078503): RAS guanyl-releasing protein 2 [K12361]
- RASGRP3 (125108393): RAS guanyl-releasing protein 3 [K12362]
- RASGRP4 (125089719): RAS guanyl-releasing protein 4 [K12363]
- NOS2 (125087863): nitric oxide synthase, inducible [K13241; EC 1.14.13.39]
- TGFB1 (125089683): transforming growth factor beta-1 proprotein isoform X1 [K13375]
- TGFB2 (125085760): LOW QUALITY PROTEIN: transforming growth factor beta-2 proprotein-like [K13376]
- TGFB3 (125103650): transforming growth factor beta-3 [K13377]
- IGF2 (125079069): insulin-like growth factor II isoform X1 [K13769]
- BAK1 (125102734): bcl-2 homologous antagonist/killer [K14021]
- EML4 (125108395): echinoderm microtubule-associated protein-like 4 isoform X1 [K15420]
- ARNT2 (125104040): aryl hydrocarbon receptor nuclear translocator 2 isoform X1 [K15589]
- BIRC2 (125079331): baculoviral IAP repeat-containing protein 2/3 [K16060]
- BIRC3 (125079332): baculoviral IAP repeat-containing protein 2/3 [K16060]
- BIRC7 (125109748): baculoviral IAP repeat-containing protein 7/8 [K16061]
- BCL2L11 (125108514): Bcl-2-like protein 11 [K16341]
- EDN1 (125103180): endothelin-1 [K16366]
- GLI1 (125107424): zinc finger protein GLI1 isoform X1 [K16797]
- GLI2 (125096011): zinc finger protein GLI2-like isoform X1 [K16798]
- PGF (125105448): placenta growth factor [K16859]
- PDGFB (125107099): platelet-derived growth factor subunit B isoform X1 [K17386]
- ROCK2 (125108362): rho-associated protein kinase 2 isoform X1 [K17388; EC 2.7.11.39]
- E2F1 (125109172): transcription factor E2F1 isoform X1 [K17454]
- FGF1 (125100276): fibroblast growth factor 1 isoform X1 [K18496]
- FGF2 (125093355): fibroblast growth factor 2 [K18497]
- KIF7 (125104189): kinesin-like protein KIF7 isoform X1 [K18806]
- PLEKHG5 (125097718): pleckstrin homology domain-containing family G member 5 [K19464]
- PRKCB (125090366): protein kinase C beta type [K19662; EC 2.7.11.13]
- PRKCG (125089171): protein kinase C gamma type [K19663; EC 2.7.11.13]
- NOTCH2 (125097189): Notch 2 [K20994]
- NOTCH3 (125083296): Notch 3 [K20995]
- NOTCH4 (125103318): Notch 4 [K20996]
- BMP2 (125109434): bone morphogenetic protein 2 [K21283]
- JAG2 (125104333): jagged-2 [K21635]
- TXNRD2 (125082209): LOW QUALITY PROTEIN: thioredoxin reductase 2, mitochondrial-like [K22182; EC 1.8.1.9]
- TXNRD3 (125103802): thioredoxin reductase 3 [K22182; EC 1.8.1.9]
- TXNRD1 (125106405): thioredoxin reductase 1, cytoplasmic isoform X1 [K22182; EC 1.8.1.9]
- FGF23 (125107879): fibroblast growth factor 23-like [K22428]
- FGF21 (125088958): fibroblast growth factor 21-like [K22429]
- FGF19 (125079900): fibroblast growth factor 19-like [K22603]
- SMAD3 (125105231): mothers against decapentaplegic homolog 3 [K23605]
- GSTP1 (125110256): glutathione S-transferase P-like isoform X1 [K23790; EC 2.5.1.18]
- 125110257: glutathione S-transferase P [K23790; EC 2.5.1.18]
